# Aminopropylcadaverine Biosynthesis (SMP0470596)

Organism: Bacteroides sp. 2_2_4
Category: Metabolite Pathway / Metabolic
Propagated by homology from SMP0002053

## Genes in the diagram
BSCG_01689

## Compounds and other labels in the diagram
5'-Methylthioadenosine; Aminopropylcadaverine; Cadaverine; Carbon dioxide; Decarboxy-SAM; Hydrogen Ion; L-Lysine

## Description
Aminopropylcadaverine, a polyamine, is the final product of aminopropylcadaverine biosynthesis pathway. Polyamines are involved in protein synthesis, DNA and RNA related processes, as well as the facilitation of cell stress resistance and membrane integrity; therefore polyamines are essential for cell growth. In this pathway, L-lysine is produced by lysine biosynthesis, then lysine decarboxylase will convert L-lysine into cadaverine. In the final step, spermidine synthase will catalyze cadaverine and decarboxy-SAM to aminopropylcadaverine as well as 5'-Methylthioadenosine.